Propanoate metabolism - Parasedimentitalea psychrophila
KEGG pathway ppso00640
Organism: Parasedimentitalea psychrophila (Prokaryotes > Bacteria > Alphaproteobacteria > Parasedimentitalea)
Projected from a reference pathway through KEGG orthologs, so not all of it need apply to this organism.
Class: Metabolism > Carbohydrate metabolism

Propanoyl-CoA metabolism, propanoyl-CoA => succinyl-CoA (module M00741, complete in this genome):
(1) Propanoyl-CoA => (S)-Methylmalonyl-CoA. ATP + Propanoyl-CoA + HCO3- <=> ADP + Orthophosphate + (S)-Methylmalonyl-CoA (R01859, EC 6.4.1.3). Catalysed by propionyl-CoA carboxylase alpha subunit: QPJ95_15355; propionyl-CoA carboxylase beta subunit: QPJ95_15330.
(2) (S)-Methylmalonyl-CoA <=> (R)-Methylmalonyl-CoA. (R)-Methylmalonyl-CoA <=> (S)-Methylmalonyl-CoA (R02765, EC 5.1.99.1). Catalysed by methylmalonyl-CoA/ethylmalonyl-CoA epimerase: mce (QPJ95_12555).
(3) (R)-Methylmalonyl-CoA <=> Succinyl-CoA (R00833, EC 5.4.99.2). Catalysed by methylmalonyl-CoA mutase: scpA (QPJ95_15375).

Further reactions:
* Propenoyl-CoA <=> 3-Hydroxypropionyl-CoA. 3-Hydroxypropionyl-CoA <=> Propenoyl-CoA + H2O (R03045, EC 4.2.1.17). Catalysed by 3-hydroxyacyl-CoA dehydrogenase / enoyl-CoA hydratase / 3-hydroxybutyryl-CoA epimerase: QPJ95_23130.
* 3-Oxopropanoate => Acetyl-CoA. 3-Oxopropanoate + CoA + NAD+ <=> Acetyl-CoA + CO2 + NADH + H+ (R00705, EC 1.2.1.18, 1.2.1.27). Catalysed by malonate-semialdehyde dehydrogenase (acetylating) / methylmalonate-semialdehyde dehydrogenase: QPJ95_13025.
* 3-Oxopropanoate => Acetyl-CoA. 3-Oxopropanoate + CoA + NADP+ <=> Acetyl-CoA + CO2 + NADPH + H+ (R00706, EC 1.2.1.18). Catalysed by malonate-semialdehyde dehydrogenase (acetylating) / methylmalonate-semialdehyde dehydrogenase: QPJ95_13025.
* Propanoyl-CoA <=> Propionyladenylate. Propionyladenylate + CoA <=> AMP + Propanoyl-CoA (R00926, EC 6.2.1.1, 6.2.1.17). Catalysed by acetyl-CoA synthetase: acs (QPJ95_22735), QPJ95_00385; propionyl-CoA synthetase: prpE (QPJ95_23230).
* Propionyladenylate <=> Propanoate. ATP + Propanoate <=> Diphosphate + Propionyladenylate (R01354, EC 6.2.1.1, 6.2.1.17). Catalysed by acetyl-CoA synthetase: acs, QPJ95_00385; propionyl-CoA synthetase: prpE.
* Propanoyl phosphate <=> Propanoyl-CoA. Propanoyl-CoA + Orthophosphate <=> Propanoyl phosphate + CoA (R00921, EC 2.3.1.8). Catalysed by phosphate acetyltransferase: QPJ95_09615.
* Thiamin diphosphate + 2-Oxobutanoate => 2-(alpha-Hydroxypropyl)thiamine diphosphate. 2-Oxobutanoate + Thiamin diphosphate <=> 2-(alpha-Hydroxypropyl)thiamine diphosphate + CO2 (R10996, EC 1.2.4.4). Catalysed by 2-oxoisovalerate dehydrogenase E1 component: QPJ95_19410.
* 2-(alpha-Hydroxypropyl)thiamine diphosphate + Enzyme N6-(lipoyl)lysine <=> Enzyme N6-(S-propyldihydrolipoyl)lysine + Thiamin diphosphate (R10997, EC 1.2.4.4). Catalysed by 2-oxoisovalerate dehydrogenase E1 component: QPJ95_19410.
* Enzyme N6-(dihydrolipoyl)lysine => Enzyme N6-(lipoyl)lysine. Enzyme N6-(dihydrolipoyl)lysine + NAD+ <=> Enzyme N6-(lipoyl)lysine + NADH + H+ (R07618, EC 1.8.1.4). Catalysed by dihydrolipoyl dehydrogenase: lpdA (QPJ95_04745), lpdA (QPJ95_17045).
* Propanoate <=> Propanoyl phosphate. ATP + Propanoate <=> ADP + Propanoyl phosphate (R01353, EC 2.7.2.1). Catalysed by acetate kinase: QPJ95_09620.
* Propenoyl-CoA => Propanoyl-CoA. Propanoyl-CoA + NADP+ <=> Propenoyl-CoA + NADPH + H+ (R00919, EC 1.3.1.-). Catalysed by acrylyl-CoA reductase (NADPH): acuI (QPJ95_16425).
* Acetyl-CoA => Malonyl-CoA. ATP + Acetyl-CoA + HCO3- <=> ADP + Orthophosphate + Malonyl-CoA (R00742, EC 6.4.1.2). Catalysed by acetyl-CoA carboxylase, biotin carboxylase subunit: accC (QPJ95_22900); acetyl-CoA carboxylase carboxyl transferase subunit alpha: QPJ95_09680; acetyl-CoA carboxylase carboxyl transferase subunit beta: accD (QPJ95_06865); acetyl-CoA carboxylase biotin carboxyl carrier protein: accB (QPJ95_22895).
* Malonyl-CoA => Acetyl-CoA. Malonyl-CoA <=> Acetyl-CoA + CO2 (R00233, EC 4.1.1.9). Catalysed by malonyl-CoA decarboxylase: QPJ95_14560.
* (S)-Methylmalonate semialdehyde => Propanoyl-CoA. (S)-Methylmalonate semialdehyde + CoA + NAD+ <=> Propanoyl-CoA + CO2 + NADH + H+ (R00935, EC 1.2.1.27). Catalysed by malonate-semialdehyde dehydrogenase (acetylating) / methylmalonate-semialdehyde dehydrogenase: QPJ95_13025.
* Succinate <=> Succinyl-CoA. ATP + Succinate + CoA <=> ADP + Orthophosphate + Succinyl-CoA (R00405, EC 6.2.1.5). Catalysed by succinyl-CoA synthetase alpha subunit: sucD (QPJ95_04720); succinyl-CoA synthetase beta subunit: sucC (QPJ95_04715).

Modules complete in this genome:
* Propanoyl-CoA metabolism, propanoyl-CoA => succinyl-CoA (M00741)
